EMBL GEMs Anaerobium acetethylicum GluBS11: Vitamins and Cofactor Biosynthesis
Organism: Anaerobium acetethylicum GluBS11
8 reactions and 6 genes.
The model file names no subsystems; reactions are grouped by the subsystem or pathway that their identifiers have in BiGG, VMH, KEGG or MetaCyc, so a group may be only a fragment of its pathway.

1. Acyl Carrier Protein Synthase (ACPS), EC 3.6.1.-
   CoA + H2O => 2 H+ + Pantetheine 4'-phosphate + Adenosine 3',5'-bisphosphate  (cytosol)
   Genes: WP_091235965.1

2. Hydroxymethylpyrimidine kinase (CTP) (HMPK2)
   4-Amino-5-hydroxymethyl-2-methylpyrimidine + CTP => 4-Amino-2-methyl-5-phosphomethylpyrimidine + CDP + H+  (cytosol)
   Genes: WP_091229997.1

3. Hydroxymethylpyrimidine kinase (UTP) (HMPK3)
   4-Amino-5-hydroxymethyl-2-methylpyrimidine + UTP => 4-Amino-2-methyl-5-phosphomethylpyrimidine + H+ + UDP  (cytosol)
   Genes: WP_091229997.1

4. Hydroxymethylpyrimidine kinase (GTP) (HMPK4)
   4-Amino-5-hydroxymethyl-2-methylpyrimidine + GTP => 4-Amino-2-methyl-5-phosphomethylpyrimidine + GDP + H+  (cytosol)
   Genes: WP_091229997.1

5. 5,10-methylenetetrahydrofolate reductase (FADH2) (MTHFR), EC 1.7.99.5
   FADH2 + H+ + 5,10-Methylenetetrahydrofolate => 5-Methyltetrahydrofolate + FAD  (cytosol)
   Genes: WP_091229161.1

6. Phosphopantothenate-cysteine ligase (PPNCL), EC 6.3.2.5
   D-4'-Phosphopantothenate + CTP + L-Cysteine => N-((R)-4-Phosphopantothenoyl)-L-cysteine + CDP + H+ + Phosphate  (cytosol)
   Genes: WP_091230150.1

7. Oxygen Independent coproporphyrinogen-III oxidase (CPPPGOAN2)
   2 S-Adenosyl-L-methionine + Coproporphyrinogen III + 2 NADPH + 2 Ferredoxin (oxidized form 4:2) => 2 CO2 + 2 5'-Deoxyadenosine + 2 H+ + 2 L-Methionine + 2 NADP+ + Protoporphyrinogen IX + 2 Ferredoxin (reduced form 4:2)  (cytosol)
   Genes: WP_091233554.1

8. 2C-methyl-D-erythritol 2,4 cyclodiphosphate dehydratase (MECDPDH4)
   2-C-methyl-D-erythritol 2,4-cyclodiphosphate + H+ + Ferredoxin (reduced form 4:2) => 1-hydroxy-2-methyl-2-(E)-butenyl 4-diphosphate + H2O + Ferredoxin (oxidized form 4:2)  (cytosol)
   Genes: WP_091230610.1

Genes: WP_091235965.1, WP_091233554.1, WP_091229997.1, WP_091230610.1, WP_091229161.1, WP_091230150.1